MapMan bin: Secondary metabolism > terpenoids > carotenoid biosynthesis > xanthophylls > neoxanthin biosynthesis cofactor (NXD1)
Species: Physcomitrium patens
Database: MapMan bin assignment (MapMan store resource 542)
Identifier: 9.1.6.2.5
Parent bin: Secondary metabolism > terpenoids > carotenoid biosynthesis > xanthophylls

Genes assigned to this bin (1):
- pp3c14_12070v3.1
